Organism: Marchantia polymorpha
Source: MapMan bin assignment (PLAZA 5.0)

Genes assigned to this bin (1):
- Mapoly0044s0047

MapMan bin: DNA damage response > base excision repair (BER) > DNA repair protein (XRCC1)
Identifier: 14.5.7
Parent bin: DNA damage response > base excision repair (BER)
